Nitrate reduction (assimilation) in Trabulsiella guamensis ATCC 49490

Class: Nitrogen metabolism. Proteins placed by automatic annotation (unreviewed entries).

Member: nitrite reductase (cytochrome; ammonia-forming) (EC 1.7.2.2). Genes: nrfA (GTGU_02265, A0A085A9G7)
  6 Fe(III)-[cytochrome c] + NH4(+) + 2 H2O = 6 Fe(II)-[cytochrome c] + nitrite + 8 H(+) [RHEA:13089]
Other members. Genes: nirB (GTGU_03071, A0A085A428)
